One subsystem of EMBL GEMs Actinomyces nasicola KPR 1, a genome-scale metabolic model of Actinomyces nasicola KPR 1: 4 reactions and 4 genes.
The model file names no subsystems; reactions are grouped by the subsystem or pathway that their identifiers have in BiGG, VMH, KEGG or MetaCyc, so a group may be only a fragment of its pathway.

reaction | equation | compartment | EC | gene rule | PMID
R R  butanediol dehydrogenase | NAD+ + R R 2 3 Butanediol <-> H+ + NADH + R Acetoin | cytosol | 1.1.1.4 | WP_092564667.1 | -
Butyrate kinase | ATP + Butyrate (n-C4:0) -> ADP + Butanoyl phosphate | cytosol | 2.7.2.7 | WP_092562075.1 | -
Phosphate butyryltransferase | Butanoyl-CoA + Phosphate <-> CoA + Butanoyl phosphate | cytosol | 2.3.1.19 | WP_092562072.1 | -
HCO3 equilibration reaction | CO2 + H2O <-> H+ + Bicarbonate | cytosol | 4.2.1.1 | WP_092563898.1 (can also be spontaneous) | -

Subsystem: Butanoate metabolism